# Aminoacyl-tRNA biosynthesis - Burkholderia oklahomensis EO147
KEGG pathway bok00970
Organism: Burkholderia oklahomensis EO147 (Prokaryotes > Bacteria > Betaproteobacteria > Burkholderia)
Genes are placed on KEGG's reference pathway by orthology. The organism may not use every step.
Class: Genetic Information Processing > Translation

Reactions:
- L-Tyrosine => L-Tyrosyl-tRNA(Tyr). ATP + L-Tyrosine + tRNA(Tyr) <=> AMP + Diphosphate + L-Tyrosyl-tRNA(Tyr) (R02918, EC 6.1.1.1). Catalysed by tyrosyl-tRNA synthetase: tyrS (DM82_2574).
- L-Alanine => L-Alanyl-tRNA. ATP + L-Alanine + tRNA(Ala) <=> AMP + Diphosphate + L-Alanyl-tRNA (R03038, EC 6.1.1.7). Catalysed by alanyl-tRNA synthetase: alaS (DM82_933).
- L-Arginine => L-Arginyl-tRNA(Arg). ATP + L-Arginine + tRNA(Arg) <=> AMP + Diphosphate + L-Arginyl-tRNA(Arg) (R03646, EC 6.1.1.19). Catalysed by arginyl-tRNA synthetase: argS (DM82_3596).
- L-Asparaginyl-tRNA(Asn) => L-Aspartyl-tRNA(Asn). L-Asparaginyl-tRNA(Asn) + L-Glutamate + Orthophosphate + ADP <=> L-Aspartyl-tRNA(Asn) + L-Glutamine + ATP + H2O (R04212, EC 6.3.5.6). Catalysed by aspartyl-tRNA(Asn)/glutamyl-tRNA(Gln) amidotransferase subunit A: DM82_2161, gatA (DM82_3373); aspartyl-tRNA(Asn)/glutamyl-tRNA(Gln) amidotransferase subunit B: gatB (DM82_3374); aspartyl-tRNA(Asn)/glutamyl-tRNA(Gln) amidotransferase subunit C: gatC (DM82_3372).
- L-Cysteine => L-Cysteinyl-tRNA(Cys). ATP + L-Cysteine + tRNA(Cys) <=> AMP + Diphosphate + L-Cysteinyl-tRNA(Cys) (R03650, EC 6.1.1.16). Catalysed by cysteinyl-tRNA synthetase: cysS (DM82_1845).
- L-Glutamine => Glutaminyl-tRNA. ATP + L-Glutamine + tRNA(Gln) <=> AMP + Diphosphate + Glutaminyl-tRNA (R03652, EC 6.1.1.18). Catalysed by glutaminyl-tRNA synthetase: glnS (DM82_929).
- Glutaminyl-tRNA => L-Glutamyl-tRNA(Gln). Glutaminyl-tRNA + L-Glutamate + Orthophosphate + ADP <=> L-Glutamyl-tRNA(Gln) + L-Glutamine + ATP + H2O (R03905, EC 6.3.5.7). Catalysed by aspartyl-tRNA(Asn)/glutamyl-tRNA(Gln) amidotransferase subunit A: DM82_2161, gatA; aspartyl-tRNA(Asn)/glutamyl-tRNA(Gln) amidotransferase subunit B: gatB; aspartyl-tRNA(Asn)/glutamyl-tRNA(Gln) amidotransferase subunit C: gatC.
- Glycine => Glycyl-tRNA(Gly). ATP + Glycine + tRNA(Gly) <=> AMP + Diphosphate + Glycyl-tRNA(Gly) (R03654, EC 6.1.1.14). Catalysed by glycyl-tRNA synthetase alpha chain: glyQ (DM82_96); glycyl-tRNA synthetase beta chain: glyS (DM82_95).
- L-Histidine => L-Histidyl-tRNA(His). ATP + L-Histidine + tRNA(His) <=> AMP + Diphosphate + L-Histidyl-tRNA(His) (R03655, EC 6.1.1.21). Catalysed by histidyl-tRNA synthetase: hisS (DM82_1491).
- L-Isoleucine => L-Isoleucyl-tRNA(Ile). ATP + L-Isoleucine + tRNA(Ile) <=> AMP + Diphosphate + L-Isoleucyl-tRNA(Ile) (R03656, EC 6.1.1.5). Catalysed by isoleucyl-tRNA synthetase: ileS (DM82_297).
- L-Leucine => L-Leucyl-tRNA. ATP + L-Leucine + tRNA(Leu) <=> AMP + Diphosphate + L-Leucyl-tRNA (R03657, EC 6.1.1.4). Catalysed by leucyl-tRNA synthetase: leuS (DM82_2600).
- L-Lysine => L-Lysyl-tRNA. ATP + L-Lysine + tRNA(Lys) <=> AMP + Diphosphate + L-Lysyl-tRNA (R03658, EC 6.1.1.6). Catalysed by lysyl-tRNA synthetase, class II: lysS (DM82_1885).
- L-Methionine => L-Methionyl-tRNA. ATP + L-Methionine + tRNA(Met) <=> AMP + Diphosphate + L-Methionyl-tRNA (R03659, EC 6.1.1.10). Catalysed by methionyl-tRNA synthetase: metG (DM82_430).
- L-Methionyl-tRNA + 10-Formyltetrahydrofolate <=> Tetrahydrofolate + N-Formylmethionyl-tRNA (R03940, EC 2.1.2.9). Catalysed by methionyl-tRNA formyltransferase: DM82_1542, fmt (DM82_3303).
- L-Phenylalanine => L-Phenylalanyl-tRNA(Phe). ATP + L-Phenylalanine + tRNA(Phe) <=> AMP + Diphosphate + L-Phenylalanyl-tRNA(Phe) (R03660, EC 6.1.1.20). Catalysed by phenylalanyl-tRNA synthetase alpha chain: pheS (DM82_1005); phenylalanyl-tRNA synthetase beta chain: pheT (DM82_1006).
- L-Proline => L-Prolyl-tRNA(Pro). ATP + L-Proline + tRNA(Pro) <=> AMP + Diphosphate + L-Prolyl-tRNA(Pro) (R03661, EC 6.1.1.15). Catalysed by prolyl-tRNA synthetase: proS (DM82_2664).
- L-Serine => L-Seryl-tRNA(Ser). ATP + L-Serine + tRNA(Ser) <=> AMP + Diphosphate + L-Seryl-tRNA(Ser) (R03662, EC 6.1.1.11). Catalysed by seryl-tRNA synthetase: serS (DM82_2229).
- L-Threonine => L-Threonyl-tRNA(Thr). ATP + L-Threonine + tRNA(Thr) <=> AMP + Diphosphate + L-Threonyl-tRNA(Thr) (R03663, EC 6.1.1.3). Catalysed by threonyl-tRNA synthetase: thrS (DM82_1000).
- L-Tryptophan => L-Tryptophanyl-tRNA(Trp). ATP + L-Tryptophan + tRNA(Trp) <=> AMP + Diphosphate + L-Tryptophanyl-tRNA(Trp) (R03664, EC 6.1.1.2). Catalysed by tryptophanyl-tRNA synthetase: trpS (DM82_6141), trpS (DM82_1864).
- L-Valine => L-Valyl-tRNA(Val). ATP + L-Valine + tRNA(Val) <=> AMP + Diphosphate + L-Valyl-tRNA(Val) (R03665, EC 6.1.1.9). Catalysed by valyl-tRNA synthetase: valS (DM82_962).
- L-Aspartate => L-Aspartyl-tRNA(Asp). tRNA(Asp) + L-Aspartate + ATP <=> L-Aspartyl-tRNA(Asp) + Diphosphate + AMP (R05577, EC 6.1.1.12). Catalysed by aspartyl-tRNA synthetase: aspS (DM82_5624), aspS (DM82_72).
- L-Glutamate => L-Glutamyl-tRNA(Glu). tRNA(Glu) + L-Glutamate + ATP <=> L-Glutamyl-tRNA(Glu) + Diphosphate + AMP (R05578, EC 6.1.1.17). Catalysed by glutamyl-tRNA synthetase: gltX (DM82_1786).
- L-Serine => L-Seryl-tRNA(Sec). ATP + L-Serine + tRNA(Sec) <=> AMP + Diphosphate + L-Seryl-tRNA(Sec) (R08218, EC 6.1.1.11). Catalysed by seryl-tRNA synthetase: serS.
- L-Seryl-tRNA(Sec) => L-Selenocysteinyl-tRNA(Sec). L-Seryl-tRNA(Sec) + Selenophosphoric acid <=> L-Selenocysteinyl-tRNA(Sec) + Orthophosphate (R08219, EC 2.9.1.1). Catalysed by L-seryl-tRNA(Ser) seleniumtransferase: selA (DM82_5890).

Other genes on the map:
- DM82_2972: tRNA-Ala [K14218]
- DM82_1785: tRNA-Ala [K14218]
- DM82_2712: tRNA-Ala [K14218]
- DM82_4429: tRNA-Ala [K14218]
- DM82_2939: tRNA-Ala [K14218]
- DM82_663: tRNA-Ala [K14218]
- DM82_825: tRNA-Arg [K14219]
- DM82_3079: tRNA-Arg [K14219]
- DM82_492: tRNA-Arg [K14219]
- DM82_2201: tRNA-Arg [K14219]
- DM82_2202: tRNA-Arg [K14219]
- DM82_2084: tRNA-Asn [K14220]
- DM82_2085: tRNA-Asn [K14220]
- DM82_1611: tRNA-Asp [K14221]
- DM82_1781: tRNA-Asp [K14221]
- DM82_1783: tRNA-Asp [K14221]
- DM82_4357: tRNA-Cys [K14222]
- DM82_2036: tRNA-Cys [K14222]
- DM82_3737: tRNA-Gln [K14223]
- DM82_1782: tRNA-Glu [K14224]
- DM82_1784: tRNA-Glu [K14224]
- DM82_2302: tRNA-Gly [K14225]
- DM82_2037: tRNA-Gly [K14225]
- DM82_2038: tRNA-Gly [K14225]
- DM82_2933: tRNA-Gly [K14225]
- DM82_1097: tRNA-His [K14226]
- DM82_2713: tRNA-Ile [K14227]
- DM82_4428: tRNA-Ile [K14227]
- DM82_2940: tRNA-Ile [K14227]
- DM82_662: tRNA-Ile [K14227]
- DM82_386: tRNA-Leu [K14228]
- DM82_624: tRNA-Leu [K14228]
- DM82_1070: tRNA-Leu [K14228]
- DM82_1071: tRNA-Leu [K14228]
- DM82_4893: tRNA-Leu [K14228]
- DM82_1639: tRNA-Leu [K14228]
- DM82_2435: tRNA-Lys [K14229]
- DM82_3294: tRNA-Lys [K14229]
- DM82_165: tRNA-Met [K14230]
- DM82_1085: tRNA-Met [K14230]
- DM82_1910: tRNA-Met [K14230]
- DM82_3312: tRNA-Phe [K14231]
- DM82_2672: tRNA-Pro [K14232]
- DM82_1011: tRNA-Pro [K14232]
- DM82_813: tRNA-Pro [K14232]
- DM82_2228: tRNA-Ser [K14233]
- DM82_1840: tRNA-Ser [K14233]
- DM82_4477: tRNA-Ser [K14233]
- DM82_2210: tRNA-Ser [K14233]
- DM82_2932: tRNA-Thr [K14234]
- DM82_2173: tRNA-Thr [K14234]
- DM82_2930: tRNA-Trp [K14235]
- DM82_2934: tRNA-Tyr [K14236]
- DM82_1615: tRNA-Val [K14237]
- DM82_1936: tRNA-Val [K14237]
- DM82_6314: tRNA-Val [K14237]
- DM82_999: tRNA-Val [K14237]
